One subsystem of AGORA2 Oxalobacter formigenes OXCC13, a genome-scale metabolic model of Oxalobacter formigenes OXCC13, version 2.01: 5 reactions and 6 genes.
Reactions are grouped by the subsystem they have in other AGORA2 strains.

1. Glutamine-Fructose-6-Phosphate Transaminase, EC 2.6.1.16
   D-Fructose 6-phosphate + L-glutamine -> D-Glucosamine 6-phosphate + L-glutamate  (cytoplasm)
   Genes: 556269.4.894.peg

2. UDP-N-Acetylglucosamine Diphosphorylase, EC 2.7.7.23
   N-Acetyl-D-glucosamine 1-phosphate + H+ + UTP -> Diphosphate + UDP-N-acetyl-alpha-D-glucosamine(2-)  (cytoplasm)
   Genes: 556269.4.852_5_4.peg

3. UDP-N-Acetylglucosamine 4-Epimerase, EC 5.1.3.7
   UDP-N-acetyl-alpha-D-glucosamine(2-) <-> UDP-N-acetyl-D-galactosamine(2-)  (cytoplasm)
   Genes: 556269.4.peg.139 or 556269.4.peg.601

4. UDP-N-acetylglucosamine acyltransferase, EC 2.3.1.129
   (R)-3-Hydroxytetradecanoyl-[acyl-carrier protein] + UDP-N-acetyl-alpha-D-glucosamine(2-) <-> acyl carrier protein + UDP-3-O-(3-hydroxytetradecanoyl)-N-acetylglucosamine  (cytoplasm)
   Genes: 556269.4.peg.1454

5. UDP-N-acetylglucosamine 1-carboxyvinyltransferase (EC 2.5.1.7)
   Phosphoenolpyruvate + UDP-N-acetyl-alpha-D-glucosamine(2-) <-> phosphate + UDP-N-acetyl-3-O-(1-carboxyvinyl)-D-glucosamine  (cytoplasm)
   Genes: 556269.4.peg.1048

Subsystem: Aminosugar metabolism